# Cobalamin transport and metabolism - Candidatus Nitronauta litoralis
KEGG pathway nli04980
Organism: Candidatus Nitronauta litoralis (Prokaryotes > Bacteria > Nitrospinota > Nitronauta)
Projected from a reference pathway through KEGG orthologs, so not all of it need apply to this organism.
Only part of this genome's gene assignments is listed here.
Class: Organismal Systems > Digestive system

Interactions and regulation (reference wiring, genes placed by orthology)
G3M70_16155 [MMAB] activates Cob(II)alamin by binding.

Genes
G3M70_04330: dihydropteroate synthase [K00548; EC 2.1.1.13]
G3M70_16155: cob(I)yrinic acid a,c-diamide adenosyltransferase [K00798; EC 2.5.1.17]
